Solute transport > carrier-mediated transport > maltose transporter (MEX)
Eucalyptus grandis, MapMan bin assignment (PLAZA 5.0)

Identifier: 24.2.14
Parent bin: Solute transport > carrier-mediated transport

Genes assigned to this bin (1):
- LOC104450621 (maltose excess protein 1-like, chloroplastic)
